CDP-diacylglycerol biosynthesis in Pleomorphomonas diazotrophica

Class: Phospholipid metabolism. Proteins placed by automatic annotation (unreviewed entries).

Sub-pathway: CDP-diacylglycerol from sn-glycerol 3-phosphate
Step 3 of 3: phosphatidate cytidylyltransferase (EC 2.7.7.41). Genes: CXZ10_18050 (A0A1I4TS61)
  a 1,2-diacyl-sn-glycero-3-phosphate + CTP + H(+) = a CDP-1,2-diacyl-sn-glycerol + diphosphate [RHEA:16229]
